Cell cycle organisation > organelle division > mitochondrion and peroxisome division
Arabidopsis thaliana, MapMan bin assignment (PLAZA 5.0)

Identifier: 13.6.2
Parent bin: Cell cycle organisation > organelle division
Child terms with annotated genes: Cell cycle organisation > organelle division > mitochondrion and peroxisome division > dynamin-like protein (DRP3) (2); Cell cycle organisation > organelle division > mitochondrion and peroxisome division > DRP3-recruiting factor (FIS1) (2); Cell cycle organisation > organelle division > mitochondrion and peroxisome division > division factor (PMD) (2); Cell cycle organisation > organelle division > mitochondrion and peroxisome division > mitochondrial fission factor (NETWORK/ELM1) (2); Cell cycle organisation > organelle division > mitochondrion and peroxisome division > peroxisomal fission factor (PEX11) (5); Cell cycle organisation > organelle division > mitochondrion and peroxisome division > PEX11-repression factor (FHA3) (2)

Cell cycle organisation > organelle division > mitochondrion and peroxisome division > dynamin-like protein (DRP3) (2):
- DRP3B (dynamin related protein)
- DRP3A (dynamin-related protein 3A)

Cell cycle organisation > organelle division > mitochondrion and peroxisome division > DRP3-recruiting factor (FIS1) (2):
BIGYIN, FIS1B

Cell cycle organisation > organelle division > mitochondrion and peroxisome division > division factor (PMD) (2):
- PMD2 (Tropomyosin-like protein)
- PMD1 (Tropomyosin-like protein)

Cell cycle organisation > organelle division > mitochondrion and peroxisome division > mitochondrial fission factor (NETWORK/ELM1) (2):
AT5G06180, ELM1

Cell cycle organisation > organelle division > mitochondrion and peroxisome division > peroxisomal fission factor (PEX11) (5):
- PEX11B (peroxin 11B)
- PEX11C (peroxin 11c)
- PEX11D (peroxin 11D)
- PEX11A (peroxin 11A)
- PEX11E (peroxin 11E)

Cell cycle organisation > organelle division > mitochondrion and peroxisome division > PEX11-repression factor (FHA3) (2):
- AT3G02400 (SMAD/FHA domain-containing protein)
- AT4G14490 (SMAD/FHA domain-containing protein)
